Propanoate metabolism in Chlorella ohadii
Subsystem of Chlorella Ohadii GEM (fayazsoleymani/c_ohadii_GEM), a genome-scale metabolic model of Chlorella ohadii. It holds 3 reactions and 9 genes.
The model file names no subsystems; reactions are grouped by the subsystem or pathway that their identifiers have in BiGG, VMH, KEGG or MetaCyc, so a group may be only a fragment of its pathway.

1. ATP:propanoate adenylyltransferase (R01354_r)
   Propionyladenylate + diphosphate → propanoate + ATP  (cytoplasm)
   Genes: KAI7836632.1 or KAI7846128.1 or KAI7841806.1 or KAI7837757.1 or KAI7841884.1

2. alpha-Aminobutyryl histidine hydrolase (arm_R01992)
   H2O [cytoplasm] + Homocarnosine [cytoplasm] → pmet_R01992 [0]
   Genes: KAI7835447.1 or KAI7836125.1 Closed in the default model.

3. 3-Isopropylmalate hydro-lyase (arm_R04001)
   (2R,3S)-3-isopropylmalate [cytoplasm] → pmet_R04001 [0]
   Genes: KAI7836944.1 and KAI7845517.1 Closed in the default model.